Solute transport > carrier-mediated transport > MFS superfamily > nitrate transporter (NRT2)
Cenchrus purpureus, MapMan bin assignment (PLAZA 5.0)

Identifier: 24.2.2.10
Parent bin: Solute transport > carrier-mediated transport > MFS superfamily

Genes assigned to this bin (22):
GWHGAORA014878, GWHGAORA014882, GWHGAORA014883, GWHGAORA014886, GWHGAORA014887, GWHGAORA014888, GWHGAORA014889, GWHGAORA014947, GWHGAORA014951, GWHGAORA014952, GWHGAORA014953, GWHGAORA031928, GWHGAORA032677, GWHGAORA043659, GWHGAORA044515, GWHGAORA057947, GWHGAORA057949, GWHGAORA057985, GWHGAORA057988, GWHGAORA057989, GWHGAORA057990, GWHGAORA057991
